A KEGG organism pathway
Organism: Zootoca vivipara (common lizard) (Eukaryotes > Animals > Reptiles > Squamata)
The steps and any description are KEGG's general ones. This genome's genes are matched to them by orthology.

Interactions and regulation (reference wiring, genes placed by orthology)
- Key: -> activation, -| inhibition, => induced expression, =| repressed expression, --- binding, -+- dissociation, ..> indirect effect, -/- lost interaction, ... state change.
- ATM phosphorylates BRCA1
- BRCA1 --- BRIP1; BARD1; RBBP8; PALB2; ABRAXAS1
- BRCA1 is linked to BRCA2 and SEM1 (relation type not given)
- RBBP8 --- MRE11
- BRIP1 --- TOPBP1
- BRCA2 --- SEM1
- PALB2 --- BRCA2
- RAD50 --- MRE11; RBBP8
- RAD50 is linked to NBN (relation type not given)
- BABAM1 --- BABAM2; BRCC3/118090865 [BRCC3]; ABRAXAS1
- BABAM1 is linked to UIMC1 (relation type not given)
- SYCP3 -| BRCA2

Genes
- PNPT1 (118083004): polyribonucleotide nucleotidyltransferase 1, mitochondrial isoform X1 [K00962; EC 2.7.7.8]
- CDK1 (118096280): cyclin-dependent kinase 1 [K02087; EC 2.7.11.22, 2.7.11.23]
- CDK2 (118079609): cyclin-dependent kinase 2 [K02206; EC 2.7.11.22]
- MCM5 (118091456): DNA replication licensing factor MCM5 [K02209; EC 5.6.2.3]
- MCM7 (118088594): DNA replication licensing factor MCM7 isoform X1 [K02210; EC 5.6.2.3]
- MCM4 (118090457): DNA replication licensing factor MCM4 [K02212; EC 5.6.2.3]
- CHEK1 (118097373): serine\/threonine-protein kinase Chk1 [K02216; EC 2.7.11.1]
- POLD1 (118094522): DNA polymerase delta catalytic subunit [K02327; EC 2.7.7.7]
- POLD2 (118096855): DNA polymerase delta subunit 2 [K02328]
- MCM2 (118080750): DNA replication licensing factor MCM2 [K02540; EC 5.6.2.3]
- MCM3 (118082638): DNA replication licensing factor MCM3 [K02541; EC 5.6.2.3]
- MCM6 (118092503): DNA replication licensing factor MCM6 [K02542; EC 5.6.2.3]
- RAD1 (118077349): cell cycle checkpoint protein RAD1 [K02830; EC 3.1.11.2]
- SSBP1 (118091428): single-stranded DNA-binding protein, mitochondrial isoform X1 [K03111]
- TOP3B (118076077): DNA topoisomerase 3-beta-1 [K03165; EC 5.6.2.1]
- TOP3A (118092932): DNA topoisomerase 3-alpha [K03165; EC 5.6.2.1]
- POLD3 (118085429): DNA polymerase delta subunit 3 [K03504]
- POLD4 (118090209): DNA polymerase delta subunit 4 [K03505]
- TP53 (118094938): cellular tumor antigen p53 isoform X1 [K04451]
- RAD51 (118087054): DNA repair protein RAD51 homolog 1 [K04482]
- ATM (118084876): serine-protein kinase ATM isoform X1 [K04728; EC 2.7.11.1]
- ATR (118093914): serine\/threonine-protein kinase ATR [K06640; EC 2.7.11.1]
- CHEK2 (118076474): serine\/threonine-protein kinase Chk2 isoform X1 [K06641; EC 2.7.11.1]
- RAD17 (118076693): cell cycle checkpoint protein [K06662]
- RPA1 (118096978): replication protein A 70 kDa DNA-binding subunit [K07466]
- MLH1 (118091655): DNA mismatch repair protein MLH1 [K08734]
- MSH6 (118083049): DNA mismatch repair protein MSH6 [K08737]
- BRCA2 (118084983): breast cancer type 2 susceptibility protein isoform X1 [K08775]
- MUS81 (118076144): crossover junction endonuclease MUS81 [K08991; EC 3.1.22.-]
- SLX4 (118092438): structure-specific endonuclease subunit SLX4 isoform X1 [K10484]
- UBE2N (118090659): ubiquitin-conjugating enzyme E2 N [K10580; EC 2.3.2.23]
- HERC2 (118085790): E3 ubiquitin-protein ligase HERC2 isoform X1 [K10595; EC 2.3.2.26]
- BRCA1 (118095327): breast cancer type 1 susceptibility protein isoform X1 [K10605; EC 2.3.2.27]
- RAD18 (118080795): E3 ubiquitin-protein ligase RAD18 isoform X1 [K10627; EC 2.3.2.27]
- RNF8 (118081762): E3 ubiquitin-protein ligase RNF8 isoform X1 [K10667; EC 2.3.2.27]
- BARD1 (118096783): BRCA1-associated RING domain protein 1 [K10683]
- TOPBP1 (118091690): topoisomerase (DNA) II binding protein 1 [K10728]
- RECQL4 (118090488): ATP-dependent DNA helicase Q4 isoform X1 [K10730; EC 5.6.2.4]
- RPA2 (118086397): replication factor A2 [K10739]
- RPA3 (118091704): replication factor A3 [K10740]
- DNA2 (118096590): DNA replication ATP-dependent helicase\/nuclease DNA2 [K10742; EC 5.6.2.3, 3.1.-.-]
- EXO1 (118082728): exonuclease 1 [K10746; EC 3.1.-.-]
- LIG1 (118095071): DNA ligase 1 isoform X1 [K10747; EC 6.5.1.1, 6.5.1.6, 6.5.1.7]
- MRE11 (118084752): double-strand break repair protein MRE11 [K10865]
- RAD50 (118080342): DNA repair protein RAD50 [K10866; EC 3.6.-.-]
- NBN (118089824): nibrin [K10867]
- RAD51B (118084261): RAD51-like protein 1 [K10869]
- RAD51C (118097006): RAD51-like protein 2 [K10870]
- RAD51D (118096748): RAD51-like protein 3 [K10871]
- RAD52 (118090972): DNA repair and recombination protein RAD52 [K10873]
- RAD54L (118088687): DNA repair and recombination protein RAD54 and RAD54-like protein [K10875; EC 5.6.2.-]
- RAD54B (118090379): DNA repair and recombination protein RAD54B [K10877; EC 5.6.2.-]
- XRCC2 (118092248): DNA-repair protein XRCC2 [K10879]
- XRCC3 (118080225): DNA-repair protein XRCC3 [K10880]
- SEM1 (118092077): 26 proteasome complex subunit DSS1 [K10881]
- FANCM (118094815): fanconi anemia group M protein [K10896]
- PALB2 (118092743): partner and localizer of BRCA2 [K10897]
- WRN (118097808): Werner syndrome ATP-dependent helicase isoform X1 [K10900; EC 5.6.2.4]
- BLM (118092779): Bloom syndrome protein [K10901; EC 5.6.2.4]
- RECQL5 (118079836): ATP-dependent DNA helicase Q5 isoform X1 [K10902; EC 5.6.2.4]
- HUS1 (118094930): HUS1 checkpoint protein [K10903]
- ATRIP (118080647): ATR interacting protein [K10905]
- RMI1 (118076745): RecQ-mediated genome instability protein 1 [K10990]
- RAD9A (118090225): cell cycle checkpoint control protein RAD9A [K10994; EC 3.1.11.2]
- RTEL1 (118089486): regulator of telomere elongation helicase 1 isoform X1 [K11136; EC 5.6.2.3]
- 118077767: histone H2A type 2-B [K11251]
- 118077794: histone H2A type 2-C-like [K11251]
- 118077804: histone H2A type 2-C-like [K11251]
- 118079255: histone H2A type 2-C [K11251]
- MACROH2A1 (118080370): core histone macro-H2A.1 isoform X1 [K11251]
- 118080739: histone H2A type 2-B-like [K11251]
- 118080945: histone H2A-like [K11251]
- 118080947: histone H2A-like [K11251]
- 118080948: histone H2A-like [K11251]
- H2AZ1 (118084450): histone H2A.Z [K11251]
- 118085519: histone H2A type 2-C-like isoform X1 [K11251]
- 118085741: histone H2A, sperm-like [K11251]
- H2AZ2 (118087468): histone H2A.V [K11251]
- 118091102: histone H2A-beta, sperm-like [K11251]
- 118094263: histone H2A.J-like [K11251]
- 118094837: histone H2A-IV [K11251]
- 118094838: histone H2A type 2-C-like [K11251]
- 118094839: histone H2A.J [K11251]
- 118095385: histone H2A type 1-E [K11251]
- MACROH2A2 (118096315): core histone macro-H2A.2 [K11251]
- H2AX (118096773): histone H2A.J [K11251]
- PDS5A (118083463): sister chromatid cohesion protein PDS5 [K11267]
- PDS5B (118084987): sister chromatid cohesion protein PDS5 [K11267]
- 118079167: histone H1.10-like [K11275]
- H1-0 (118090669): histone H1.0 [K11275]
- 118094421: histone H1-like [K11275]
- 118095215: spermatid-specific linker histone H1-like protein [K11275]
- BRCC3 (118084063): lys-63-specific deubiquitinase BRCC36 [K11864; EC 3.4.19.-]
- 118090865: lys-63-specific deubiquitinase BRCC36-like [K11864; EC 3.4.19.-]
- BABAM2 (118083257): BRISC and BRCA1-A complex member 2 [K12173]
- SLX1A (118094508): structure-specific endonuclease subunit SLX1 [K15078; EC 3.6.1.-]
- PIF1 (118088991): ATP-dependent DNA helicase PIF1 [K15255; EC 5.6.2.3]
- GEN1 (118082471): holliday junction resolvase GEN1/YEN1 [K15338; EC 3.1.-.-]
- BRIP1 (118097353): Fanconi anemia group J protein [K15362; EC 5.6.2.3]
- RMI2 (118076286): RecQ-mediated genome instability protein 2 [K15365]
- PIAS4 (118087307): E3 SUMO-protein ligase PIAS4 isoform X1 [K16065; EC 2.3.2.27]
- SYCP3 (118090720): synaptonemal complex protein 3 isoform X1 [K19528]
- RBBP8 (118090167): DNA endonuclease RBBP8 [K20773; EC 3.1.-.-]
- ABRAXAS1 (118083442): BRCA1-A complex subunit Abraxas [K20774]
- UIMC1 (118080498): BRCA1-A complex subunit RAP80 [K20775]
- BABAM1 (118087894): BRISC and BRCA1-A complex member 1 [K20776]
- RNF168 (118093662): E3 ubiquitin-protein ligase RNF168 [K20779; EC 2.3.2.31]
- MDC1 (118081113): mediator of DNA damage checkpoint protein 1 [K20780]
- TP53BP1 (118092657): tumor suppressor p53-binding protein 1 [K20915]
- NSMCE2 (118089925): E3 SUMO-protein ligase NSE2 [K22756; EC 2.3.2.-]
- FIGNL1 (118077682): fidgetin-like protein 1 [K22766; EC 5.6.2.-]
- SMC5 (118076700): structural maintenance of chromosomes protein 5 [K22803]
- SMC6 (118082470): structural maintenance of chromosomes protein 6 [K22804]
- SPIDR (118090567): DNA repair-scaffolding protein [K22806]
- NSMCE1 (118092776): non-structural maintenance of chromosomes element 1 homolog isoform X1 [K22817; EC 2.3.2.27]
- 118092777: non-structural maintenance of chromosomes element 1 homolog isoform X1 [K22817; EC 2.3.2.27]
- 118097637: non-structural maintenance of chromosomes element 3 [K22823]
- NSMCE4A (118096580): non-structural maintenance of chromosomes element 4 [K22825]
- ZSWIM7 (118097119): zinc finger SWIM domain-containing protein 7 [K25770]

Name of this pathway: Homologous recombination - Zootoca vivipara (common lizard)
KEGG pathway zvi03440
Class: Genetic Information Processing > Replication and repair

Homologous recombination (HR) is essential for the accurate repair of DNA double-strand breaks (DSBs), potentially lethal lesions. HR takes place in the late S-G2 phase of the cell cycle and involves the generation of a single-stranded region of DNA, followed by strand invasion, formation of a Holliday junction, DNA synthesis using the intact strand as a template, branch migration and resolution. It is investigated that RecA/Rad51 family proteins play a central role. The breast cancer susceptibility protein Brca2 and the RecQ helicase BLM (Bloom syndrome mutated) are tumor suppressors that maintain genome integrity, at least in part, through HR.
